Organism: Rothia dentocariosa ATCC 17931, genome GCF_000164695.2 (Actinomycetota); 8 of 12 orthologous groups of one pathway present.

- MenF, Isochorismate synthase (COG1169; EC 5.4.4.2): HMPREF0733_RS02655 (WP_013397838.1, 376 aa)
  chorismate = isochorismate
- MenD, 2-succinyl-5-enolpyruvyl-6-hydroxy-3-cyclohexene-1-carboxylate synthase (COG1165; EC 2.2.1.9): HMPREF0733_RS01975 (WP_013397712.1, 646 aa)
  isochorismate + 2-oxoglutarate + H(+) = 5-enolpyruvoyl-6-hydroxy-2-succinyl-cyclohex-3-ene-1-carboxylate + CO2
- MenH, 2-succinyl-6-hydroxy-2,4-cyclohexadiene-1-carboxylate synthase (COG0596; EC 4.2.99.20): HMPREF0733_RS01045 (WP_013397560.1, 281 aa), HMPREF0733_RS03515 (WP_013398002.1, 291 aa), HMPREF0733_RS04395 (WP_013398168.1, 330 aa), HMPREF0733_RS07410 (WP_041321719.1, 357 aa), HMPREF0733_RS09470 (WP_041322111.1, 323 aa), HMPREF0733_RS10195 (WP_041321808.1, 976 aa), HMPREF0733_RS10605 (WP_013399312.1, 311 aa)
  5-enolpyruvoyl-6-hydroxy-2-succinyl-cyclohex-3-ene-1-carboxylate = (1R,6R)-6-hydroxy-2-succinyl-cyclohexa-2,4-diene-1-carboxylate + pyruvate
- MenE/FadK, O-succinylbenzoic acid-CoA ligase (COG0318; EC 6.2.1.26): HMPREF0733_RS02015 (WP_013397721.1, 500 aa), HMPREF0733_RS02925 (WP_013397896.1, 598 aa), HMPREF0733_RS04060 (WP_013398114.1, 574 aa), HMPREF0733_RS07650 (WP_013398790.1, 534 aa), HMPREF0733_RS10195 (WP_041321808.1, 976 aa)
  2-succinylbenzoate + ATP + CoA = 2-succinylbenzoyl-CoA + AMP + diphosphate
- MenB, 1,4-dihydroxy-2-naphthoyl-CoA synthase (COG0447; EC 4.1.3.36): HMPREF0733_RS02010 (WP_013397720.1, 317 aa)
  2-succinylbenzoyl-CoA + H(+) = 1,4-dihydroxy-2-naphthoyl-CoA + H2O
- FadM, 1,4-dihydroxy-2-naphthoyl-CoA hydrolase (COG0824; EC 3.1.2.28): HMPREF0733_RS05775 (WP_013398447.1, 166 aa)
  1,4-dihydroxy-2-naphthoyl-CoA + H2O = 1,4-dihydroxy-2-naphthoate + CoA + H(+)
- MenA, 1,4-dihydroxy-2-naphthoate polyprenyltransferase (COG1575; EC 2.5.1.74): HMPREF0733_RS02020 (WP_013397722.1, 304 aa)
  an all-trans-polyprenyl diphosphate + 1,4-dihydroxy-2-naphthoate + H(+) = a 2-demethylmenaquinol + CO2 + diphosphate
- MtnN, Futalosine hydrolase (COG0775; EC 3.2.2.26): HMPREF0733_RS07380 (WP_013398740.1, 305 aa)
  futalosine + H2O = dehypoxanthine futalosine + hypoxanthine
Not found in this genome: MenC (COG1441), MqnA (COG1427), Add (COG1816), MqnD (COG2107)

Pathway or system: Menaquinone biosynthesis.
